Fatty acid biosynthesis in Larus smithsonianus

Class: Lipid metabolism. Proteins placed by automatic annotation (unreviewed entries).

Member: [acyl-carrier-protein] S-malonyltransferase (EC 2.3.1.39). Genes: Mcat (LARSMI_R01833, A0A852GGL1)
  holo-[ACP] + malonyl-CoA = malonyl-[ACP] + CoA [RHEA:41792]
Member: very-long-chain (3R)-3-hydroxyacyl-CoA dehydratase (EC 4.2.1.134). Genes: Hacd3 (LARSMI_R07678, A0A852FXU6), Hacd4 (LARSMI_R04904, A0A852GQQ6), Hacd1 (LARSMI_R06440, A0A852H5S0), Hacd2 (LARSMI_R02523, A0A852H632)
  a very-long-chain (3R)-3-hydroxyacyl-CoA = a very-long-chain (2E)-enoyl-CoA + H2O [RHEA:45812]
  (3R)-hydroxyhexadecanoyl-CoA = (2E)-hexadecenoyl-CoA + H2O [RHEA:39159]
